Iron-sulfur cluster biosynthesis in Chitinophaga eiseniae

Class: Cofactor biosynthesis. Proteins placed by automatic annotation (unreviewed entries).

Member: cysteine desulfurase (EC 2.8.1.7). Genes: iscS (SAMN04488128_102684, A0A1T4QYW8), iscS (HGH91_12320, A0A847SKU6)
  (sulfur carrier)-H + L-cysteine = (sulfur carrier)-SH + L-alanine [RHEA:43892]
